AMP biosynthesis via de novo pathway in Flavobacterium aquicola

Class: Purine metabolism. Proteins placed by automatic annotation (unreviewed entries).

Sub-pathway: AMP from IMP
Step 1 of 2: adenylosuccinate synthase (EC 6.3.4.4). Genes: purA (C8P67_10673, A0A3E0EJR3)
  IMP + L-aspartate + GTP = N(6)-(1,2-dicarboxyethyl)-AMP + GDP + phosphate + 2 H(+) [RHEA:15753]
Step 2 of 2: adenylosuccinate lyase (EC 4.3.2.2). Genes: C8P67_11373 (A0A3E0E769)
  N(6)-(1,2-dicarboxyethyl)-AMP = fumarate + AMP [RHEA:16853]
  (2S)-2-[5-amino-1-(5-phospho-beta-D-ribosyl)imidazole-4-carboxamido]succinate = 5-amino-1-(5-phospho-beta-D-ribosyl)imidazole-4-carboxamide + fumarate [RHEA:23920]
